Acetyl-CoA biosynthesis in Microbacterium pseudoresistens

Class: Metabolic intermediate biosynthesis. Proteins placed by automatic annotation (unreviewed entries).

Sub-pathway: acetyl-CoA from acetate
Step 1 of 2: acetate kinase (EC 2.7.2.1). Genes: ackA (BKA02_002565, A0A7Y9JNN0)
  acetate + ATP = acetyl phosphate + ADP [RHEA:11352]
Step 2 of 2: phosphate acetyltransferase (EC 2.3.1.8). Genes: BKA02_002566 (A0A7Y9EXC5)
  acetyl-CoA + phosphate = acetyl phosphate + CoA [RHEA:19521]
